Butanoate metabolism in unclassified Parabacteroides (metagenomic species pangenome msp_0443)
Subsystem of Gut microbiome atlas model msp_0443, a genome-scale metabolic model of unclassified Parabacteroides (metagenomic species pangenome msp_0443). It holds 9 reactions.
The model file names no subsystems; reactions are grouped by the subsystem or pathway that their identifiers have in BiGG, VMH, KEGG or MetaCyc, so a group may be only a fragment of its pathway.

1. butyraldehyde:NAD+ oxidoreductase (CoA-acetylating), EC 1.2.1.10, 1.2.1.57
   NAD + CoA + Butanal → NADH + H+ + Butyryl-CoA  (cytosol)

2. Butanoyl-CoA:orthophosphate butanoyltransferase, EC 2.3.1.19
   Phosphate + H+ + Butyryl-CoA ⇌ CoA + Butanoylphosphate  (cytosol)

3. 4-Hydroxybutanoate:NAD+ oxidoreductase, EC 1.1.1.61
   NADH + H+ + 4-Oxobutanoate → NAD + 4-Hydroxybutanoate  (cytosol)

4. acetyl-CoA: 4-hydroxybutanoate CoA transferase, EC 2.8.3.-
   Acetyl-CoA + 4-Hydroxybutanoate ⇌ Acetate + 4-Hydroxybutyryl-CoA  (cytosol)

5. 4-hydroxybutyryl-CoA dehydratase, EC 4.2.1.120
   4-Hydroxybutyryl-CoA ⇌ H2O + 3-Butenoyl-CoA  (cytosol)

6. Vinylacetyl-CoA delta3-delta2-isomerase, EC 5.3.3.3
   3-Butenoyl-CoA ⇌ Crotonyl-CoA  (cytosol)

7. Acetoin:NAD+ oxidoreductase, EC 1.1.1.5, 1.1.1.4
   NADH + H+ + DTYL → NAD + ACTN  (cytosol)

8. (S,S)-Butane-2,3-diol:NAD+ oxidoreductase, EC 1.1.1.76
   NADH + H+ + ACTN → NAD + (S,S)-2,3-Butanediol  (cytosol)

9. (R,R)-Butane-2,3-diol:NAD+ oxidoreductase, EC 1.1.1.4
   NAD + BDOH ⇌ NADH + H+ + ACTN  (cytosol)